Bile acid biosynthesis in Climacteris rufus

Class: Lipid metabolism. Proteins placed by automatic annotation (unreviewed entries).

Other members. Genes: Cyp7a1 (CLIRUF_R01190, A0A7K6QEE9)
